L-leucine biosynthesis in Leptotrichia buccalis C-1013-b

Class: Amino-acid biosynthesis. Proteins placed by automatic annotation (unreviewed entries).

Sub-pathway: L-leucine from 3-methyl-2-oxobutanoate
Step 1 of 4: 2-isopropylmalate synthase (EC 2.3.3.13). Genes: leuA (Lebu_1753, C7NBT9)
  3-methyl-2-oxobutanoate + acetyl-CoA + H2O = (2S)-2-isopropylmalate + CoA + H(+) [RHEA:21524]
Step 2 of 4: 3-isopropylmalate dehydratase (EC 4.2.1.33). Genes: leuD (Lebu_1731, C7NBR8), leuC (Lebu_1732, C7NBR9)
  (2R,3S)-3-isopropylmalate = (2S)-2-isopropylmalate [RHEA:32287]
Step 3 of 4: 3-isopropylmalate dehydrogenase (EC 1.1.1.85). Genes: leuB (Lebu_1710, C7NBP9), leuB (Lebu_1719, C7NBQ7)
  (2R,3S)-3-isopropylmalate + NAD(+) = 4-methyl-2-oxopentanoate + CO2 + NADH [RHEA:32271]
